# Nonribosomal peptide structures - Natranaerobius thermophilus
KEGG pathway nth01054
Organism: Natranaerobius thermophilus (Prokaryotes > Bacteria > Clostridia > Natranaerobius)
Genes are placed on KEGG's reference pathway by orthology. The organism may not use every step.
Class: Metabolism > Metabolism of terpenoids and polyketides

Genes:
* Nther_0629: aspartate racemase [K01779; EC 5.1.1.13]
